D-ribose degradation in Limnobaculum zhutongyuii

Class: Carbohydrate metabolism. Proteins placed by automatic annotation (unreviewed entries).

Sub-pathway: D-ribose 5-phosphate from beta-D-ribopyranose
Step 1 of 2: D-ribose pyranase (EC 5.4.99.62). Genes: rbsD (EKN56_01475, A0A411WG57)
  beta-D-ribopyranose = beta-D-ribofuranose [RHEA:25432]
Step 2 of 2: ribokinase (EC 2.7.1.15). Genes: rbsK (EKN56_09695, A0A411WKJ3), rbsK (EKN56_01495, A0A411WR13)
  D-ribose + ATP = D-ribose 5-phosphate + ADP + H(+) [RHEA:13697]
